Gut microbiome atlas model msp_1282: Phenylpropanoid biosynthesis
Organism: unclassified Oscillibacter (metagenomic species pangenome msp_1282)
4 reactions.
The model file names no subsystems; reactions are grouped by the subsystem or pathway that their identifiers have in BiGG, VMH, KEGG or MetaCyc, so a group may be only a fragment of its pathway.

1. Coniferyl aldehyde:NAD oxidoreductase (rxn03970), EC 1.2.1.68, 1.2.1.-
   H2O + NAD + Ferulaldehyde → NADH + 2 H+ + Ferulate  (cytosol)

2. Coniferyl aldehyde:NADP oxidoreductase (rxn03971), EC 1.2.1.68, 1.2.1.-
   H2O + NADP + Ferulaldehyde → NADPH + 2 H+ + Ferulate  (cytosol)

3. sinapoyl aldehyde:NAD oxidoreductase (rxn05142), EC 1.2.1.-
   H2O + NAD + Sinapaldehyde → NADH + 2 H+ + Sinapate  (cytosol)

4. sinapoyl aldehyde:NADP oxidoreductase (rxn05143), EC 1.2.1.-
   H2O + NADP + Sinapaldehyde → NADPH + 2 H+ + Sinapate  (cytosol)